Pathway: Pinene, camphor and geraniol degradation - Lacimicrobium alkaliphilum
KEGG pathway lal00907
Organism: Lacimicrobium alkaliphilum (Prokaryotes > Bacteria > other Gammaproteobacteria > Lacimicrobium)
Derived from the reference map by orthology, which does not show that the pathway is active here.
Class: Metabolism > Metabolism of terpenoids and polyketides

[Reactions]
  3-Hydroxy-3-(4-methylpent-3-en-1-yl)glutaryl-CoA => 7-Methyl-3-oxo-6-octenoyl-CoA. 3-Hydroxy-3-(4-methylpent-3-en-1-yl)glutaryl-CoA <=> 7-Methyl-3-oxo-6-octenoyl-CoA + Acetate (R08090, EC 4.1.3.4). Catalysed by hydroxymethylglutaryl-CoA lyase: AT746_08740.
  7-Methyl-3-oxo-6-octenoyl-CoA => 5-Methylhex-4-enoyl-CoA. 7-Methyl-3-oxo-6-octenoyl-CoA + CoA <=> 5-Methylhex-4-enoyl-CoA + Acetyl-CoA (R08091, EC 2.3.1.16). Catalysed by acetyl-CoA acyltransferase: fadA (AT746_18380), AT746_06295.
  (2E)-5-Methylhexa-2,4-dienoyl-CoA => 3-Hydroxy-5-methylhex-4-enoyl-CoA. (2E)-5-Methylhexa-2,4-dienoyl-CoA + H2O <=> 3-Hydroxy-5-methylhex-4-enoyl-CoA (R08093, EC 4.2.1.17). Catalysed by 3-hydroxyacyl-CoA dehydrogenase / enoyl-CoA hydratase / 3-hydroxybutyryl-CoA epimerase: fadJ (AT746_06300); 3-hydroxyacyl-CoA dehydrogenase / enoyl-CoA hydratase / 3-hydroxybutyryl-CoA epimerase / enoyl-CoA isomerase: fadB (AT746_18385).
  3-Hydroxy-5-methylhex-4-enoyl-CoA => 5-Methyl-3-oxo-4-hexenoyl-CoA. 3-Hydroxy-5-methylhex-4-enoyl-CoA + NAD+ <=> 5-Methyl-3-oxo-4-hexenoyl-CoA + NADH + H+ (R08094, EC 1.1.1.35). Catalysed by 3-hydroxyacyl-CoA dehydrogenase / enoyl-CoA hydratase / 3-hydroxybutyryl-CoA epimerase: fadJ; 3-hydroxyacyl-CoA dehydrogenase / enoyl-CoA hydratase / 3-hydroxybutyryl-CoA epimerase / enoyl-CoA isomerase: fadB.
  5-Methyl-3-oxo-4-hexenoyl-CoA => 3-Methylcrotonyl-CoA. 5-Methyl-3-oxo-4-hexenoyl-CoA + CoA <=> 3-Methylcrotonyl-CoA + Acetyl-CoA (R08095, EC 2.3.1.16). Catalysed by acetyl-CoA acyltransferase: fadA, AT746_06295.
  cis-2-Methyl-5-isopropylhexa-2,5-dienoyl-CoA => 3-Hydroxy-2,6-dimethyl-5-methylene-heptanoyl-CoA. cis-2-Methyl-5-isopropylhexa-2,5-dienoyl-CoA + H2O <=> 3-Hydroxy-2,6-dimethyl-5-methylene-heptanoyl-CoA (R06411, EC 4.2.1.17). Catalysed by 3-hydroxyacyl-CoA dehydrogenase / enoyl-CoA hydratase / 3-hydroxybutyryl-CoA epimerase: fadJ; 3-hydroxyacyl-CoA dehydrogenase / enoyl-CoA hydratase / 3-hydroxybutyryl-CoA epimerase / enoyl-CoA isomerase: fadB.
  trans-2-Methyl-5-isopropylhexa-2,5-dienoyl-CoA => 3-Hydroxy-2,6-dimethyl-5-methylene-heptanoyl-CoA. trans-2-Methyl-5-isopropylhexa-2,5-dienoyl-CoA + H2O <=> 3-Hydroxy-2,6-dimethyl-5-methylene-heptanoyl-CoA (R06412, EC 4.2.1.17). Catalysed by 3-hydroxyacyl-CoA dehydrogenase / enoyl-CoA hydratase / 3-hydroxybutyryl-CoA epimerase: fadJ; 3-hydroxyacyl-CoA dehydrogenase / enoyl-CoA hydratase / 3-hydroxybutyryl-CoA epimerase / enoyl-CoA isomerase: fadB.
